# Fatty acid degradation - Taeniopygia guttata (zebra finch)
KEGG pathway tgu00071
Organism: Taeniopygia guttata (zebra finch) (Eukaryotes > Animals > Birds > Passeriformes)
Projected from a reference pathway through KEGG orthologs, so not all of it need apply to this organism.
Class: Metabolism > Lipid metabolism

[beta-Oxidation (module M00087, complete in this genome)]
(1) Palmitoyl-CoA => trans-Hexadec-2-enoyl-CoA. Palmitoyl-CoA + FAD <=> trans-Hexadec-2-enoyl-CoA + FADH2 (R01279, EC 1.3.3.6, 1.3.8.7, 1.3.8.8). Catalysed by acyl-CoA oxidase: ACOX3 (100224774), ACOX1 (100230333); acyl-CoA dehydrogenase: ACADM (100218051), 100229817; long-chain-acyl-CoA dehydrogenase: ACADL (100224317).
(2) trans-Hexadec-2-enoyl-CoA <=> (S)-3-Hydroxyhexadecanoyl-CoA. (S)-3-Hydroxyhexadecanoyl-CoA <=> trans-Hexadec-2-enoyl-CoA + H2O (R04738, EC 4.2.1.17). Catalysed by enoyl-CoA hydratase: ECHS1 (100219304); enoyl-CoA hydratase / 3-hydroxyacyl-CoA dehydrogenase / 3,2-trans-enoyl-CoA isomerase: EHHADH (100229171).
(3) (S)-3-Hydroxyhexadecanoyl-CoA <=> 3-Oxopalmitoyl-CoA. (S)-3-Hydroxyhexadecanoyl-CoA + NAD+ <=> 3-Oxopalmitoyl-CoA + NADH + H+ (R04737, EC 1.1.1.35). Catalysed by 3-hydroxyacyl-CoA dehydrogenase: HADH (100231239); enoyl-CoA hydratase / 3-hydroxyacyl-CoA dehydrogenase / 3,2-trans-enoyl-CoA isomerase: EHHADH.
(4) 3-Oxopalmitoyl-CoA <=> Tetradecanoyl-CoA + Acetyl-CoA. Tetradecanoyl-CoA + Acetyl-CoA <=> CoA + 3-Oxopalmitoyl-CoA (R03991, EC 2.3.1.16). Catalysed by acetyl-CoA acyltransferase 2: ACAA2 (100231849); acetyl-CoA acyltransferase 1: ACAA1 (100232310).
(5) Tetradecanoyl-CoA => trans-Tetradec-2-enoyl-CoA. Tetradecanoyl-CoA + FAD <=> trans-Tetradec-2-enoyl-CoA + FADH2 (R03990, EC 1.3.3.6, 1.3.8.7, 1.3.8.8). Catalysed by acyl-CoA oxidase: ACOX3, ACOX1; acyl-CoA dehydrogenase: ACADM, 100229817; long-chain-acyl-CoA dehydrogenase: ACADL.
(6) trans-Tetradec-2-enoyl-CoA <=> (S)-3-Hydroxytetradecanoyl-CoA. (S)-3-Hydroxytetradecanoyl-CoA <=> trans-Tetradec-2-enoyl-CoA + H2O (R04740, EC 4.2.1.17). Catalysed by enoyl-CoA hydratase: ECHS1; enoyl-CoA hydratase / 3-hydroxyacyl-CoA dehydrogenase / 3,2-trans-enoyl-CoA isomerase: EHHADH.
(7) (S)-3-Hydroxytetradecanoyl-CoA <=> 3-Oxotetradecanoyl-CoA. (S)-3-Hydroxytetradecanoyl-CoA + NAD+ <=> 3-Oxotetradecanoyl-CoA + NADH (R04739, EC 1.1.1.35). Catalysed by 3-hydroxyacyl-CoA dehydrogenase: HADH; enoyl-CoA hydratase / 3-hydroxyacyl-CoA dehydrogenase / 3,2-trans-enoyl-CoA isomerase: EHHADH.
(8) 3-Oxotetradecanoyl-CoA <=> Lauroyl-CoA + Acetyl-CoA. Lauroyl-CoA + Acetyl-CoA <=> CoA + 3-Oxotetradecanoyl-CoA (R03858, EC 2.3.1.16). Catalysed by acetyl-CoA acyltransferase 2: ACAA2; acetyl-CoA acyltransferase 1: ACAA1.
(9) Lauroyl-CoA => 2-trans-Dodecenoyl-CoA. Lauroyl-CoA + FAD <=> 2-trans-Dodecenoyl-CoA + FADH2 (R03857, EC 1.3.3.6, 1.3.8.7, 1.3.8.8). Catalysed by acyl-CoA oxidase: ACOX3, ACOX1; acyl-CoA dehydrogenase: ACADM, 100229817; long-chain-acyl-CoA dehydrogenase: ACADL.
(10) 2-trans-Dodecenoyl-CoA <=> (S)-3-Hydroxydodecanoyl-CoA. (S)-3-Hydroxydodecanoyl-CoA <=> 2-trans-Dodecenoyl-CoA + H2O (R04170, EC 4.2.1.17). Catalysed by enoyl-CoA hydratase: ECHS1; enoyl-CoA hydratase / 3-hydroxyacyl-CoA dehydrogenase / 3,2-trans-enoyl-CoA isomerase: EHHADH.
(11) (S)-3-Hydroxydodecanoyl-CoA <=> 3-Oxododecanoyl-CoA. (S)-3-Hydroxydodecanoyl-CoA + NAD+ <=> 3-Oxododecanoyl-CoA + NADH + H+ (R04741, EC 1.1.1.35). Catalysed by 3-hydroxyacyl-CoA dehydrogenase: HADH; enoyl-CoA hydratase / 3-hydroxyacyl-CoA dehydrogenase / 3,2-trans-enoyl-CoA isomerase: EHHADH.
(12) 3-Oxododecanoyl-CoA <=> Decanoyl-CoA + Acetyl-CoA. Decanoyl-CoA + Acetyl-CoA <=> CoA + 3-Oxododecanoyl-CoA (R04742, EC 2.3.1.16). Catalysed by acetyl-CoA acyltransferase 2: ACAA2; acetyl-CoA acyltransferase 1: ACAA1.
(13) Decanoyl-CoA => trans-Dec-2-enoyl-CoA. Decanoyl-CoA + FAD <=> trans-Dec-2-enoyl-CoA + FADH2 (R04754, EC 1.3.3.6, 1.3.8.7, 1.3.8.8). Catalysed by acyl-CoA oxidase: ACOX3, ACOX1; acyl-CoA dehydrogenase: ACADM, 100229817; long-chain-acyl-CoA dehydrogenase: ACADL.
(14) trans-Dec-2-enoyl-CoA <=> (S)-Hydroxydecanoyl-CoA. (S)-Hydroxydecanoyl-CoA <=> trans-Dec-2-enoyl-CoA + H2O (R04744, EC 4.2.1.17). Catalysed by enoyl-CoA hydratase: ECHS1; enoyl-CoA hydratase / 3-hydroxyacyl-CoA dehydrogenase / 3,2-trans-enoyl-CoA isomerase: EHHADH.
(15) (S)-Hydroxydecanoyl-CoA <=> 3-Oxodecanoyl-CoA. (S)-Hydroxydecanoyl-CoA + NAD+ <=> 3-Oxodecanoyl-CoA + NADH + H+ (R04743, EC 1.1.1.35). Catalysed by 3-hydroxyacyl-CoA dehydrogenase: HADH; enoyl-CoA hydratase / 3-hydroxyacyl-CoA dehydrogenase / 3,2-trans-enoyl-CoA isomerase: EHHADH.
(16) 3-Oxodecanoyl-CoA <=> Octanoyl-CoA + Acetyl-CoA. Octanoyl-CoA + Acetyl-CoA <=> CoA + 3-Oxodecanoyl-CoA (R03778, EC 2.3.1.16). Catalysed by acetyl-CoA acyltransferase 2: ACAA2; acetyl-CoA acyltransferase 1: ACAA1.
(17) Octanoyl-CoA => trans-Oct-2-enoyl-CoA. Octanoyl-CoA + FAD <=> trans-Oct-2-enoyl-CoA + FADH2 (R03777, EC 1.3.3.6, 1.3.8.7, 1.3.8.8). Catalysed by acyl-CoA oxidase: ACOX3, ACOX1; acyl-CoA dehydrogenase: ACADM, 100229817; long-chain-acyl-CoA dehydrogenase: ACADL.
(18) trans-Oct-2-enoyl-CoA <=> (S)-3-Hydroxyoctanoyl-CoA. (S)-3-Hydroxyoctanoyl-CoA <=> trans-Oct-2-enoyl-CoA + H2O (R04746, EC 4.2.1.17). Catalysed by enoyl-CoA hydratase: ECHS1; enoyl-CoA hydratase / 3-hydroxyacyl-CoA dehydrogenase / 3,2-trans-enoyl-CoA isomerase: EHHADH.
(19) (S)-3-Hydroxyoctanoyl-CoA <=> 3-Oxooctanoyl-CoA. (S)-3-Hydroxyoctanoyl-CoA + NAD+ <=> 3-Oxooctanoyl-CoA + NADH + H+ (R04745, EC 1.1.1.35). Catalysed by 3-hydroxyacyl-CoA dehydrogenase: HADH; enoyl-CoA hydratase / 3-hydroxyacyl-CoA dehydrogenase / 3,2-trans-enoyl-CoA isomerase: EHHADH.
(20) 3-Oxooctanoyl-CoA <=> Hexanoyl-CoA + Acetyl-CoA. Hexanoyl-CoA + Acetyl-CoA <=> CoA + 3-Oxooctanoyl-CoA (R04747, EC 2.3.1.16). Catalysed by acetyl-CoA acyltransferase 2: ACAA2; acetyl-CoA acyltransferase 1: ACAA1.
(21) Hexanoyl-CoA => trans-Hex-2-enoyl-CoA. Hexanoyl-CoA + FAD <=> trans-Hex-2-enoyl-CoA + FADH2 (R04751, EC 1.3.3.6, 1.3.8.1, 1.3.8.5, 1.3.8.7, 1.3.8.8). Catalysed by acyl-CoA oxidase: ACOX3, ACOX1; butyryl-CoA dehydrogenase: ACADS (100232428); acyl-CoA dehydrogenase: ACADM, 100229817; long-chain-acyl-CoA dehydrogenase: ACADL; short-chain 2-methylacyl-CoA dehydrogenase: ACADSB (100217590).
(22) trans-Hex-2-enoyl-CoA <=> (S)-Hydroxyhexanoyl-CoA. (S)-Hydroxyhexanoyl-CoA <=> trans-Hex-2-enoyl-CoA + H2O (R04749, EC 4.2.1.17). Catalysed by enoyl-CoA hydratase: ECHS1; enoyl-CoA hydratase / 3-hydroxyacyl-CoA dehydrogenase / 3,2-trans-enoyl-CoA isomerase: EHHADH.
(23) (S)-Hydroxyhexanoyl-CoA <=> 3-Oxohexanoyl-CoA. (S)-Hydroxyhexanoyl-CoA + NAD+ <=> 3-Oxohexanoyl-CoA + NADH + H+ (R04748, EC 1.1.1.35). Catalysed by 3-hydroxyacyl-CoA dehydrogenase: HADH; enoyl-CoA hydratase / 3-hydroxyacyl-CoA dehydrogenase / 3,2-trans-enoyl-CoA isomerase: EHHADH.
(24) 3-Oxohexanoyl-CoA <=> Butanoyl-CoA + Acetyl-CoA. Acetyl-CoA + Butanoyl-CoA <=> CoA + 3-Oxohexanoyl-CoA (R01177, EC 2.3.1.16, 2.3.1.9). Catalysed by acetyl-CoA C-acetyltransferase: ACAT1 (100221425), ACAT2 (100224772); acetyl-CoA acyltransferase 2: ACAA2; acetyl-CoA acyltransferase 1: ACAA1.
(25) Butanoyl-CoA => Crotonoyl-CoA. Butanoyl-CoA + FAD <=> FADH2 + Crotonoyl-CoA (R01175, EC 1.3.3.6, 1.3.8.1, 1.3.8.7). Catalysed by acyl-CoA oxidase: ACOX3, ACOX1; butyryl-CoA dehydrogenase: ACADS; acyl-CoA dehydrogenase: ACADM, 100229817; short-chain 2-methylacyl-CoA dehydrogenase: ACADSB.
(26) Crotonoyl-CoA <=> (S)-3-Hydroxybutanoyl-CoA. (S)-3-Hydroxybutanoyl-CoA <=> Crotonoyl-CoA + H2O (R03026, EC 4.2.1.17). Catalysed by enoyl-CoA hydratase: ECHS1; enoyl-CoA hydratase / 3-hydroxyacyl-CoA dehydrogenase / 3,2-trans-enoyl-CoA isomerase: EHHADH.
(27) (S)-3-Hydroxybutanoyl-CoA <=> Acetoacetyl-CoA. (S)-3-Hydroxybutanoyl-CoA + NAD+ <=> Acetoacetyl-CoA + NADH + H+ (R01975, EC 1.1.1.35). Catalysed by 3-hydroxyacyl-CoA dehydrogenase: HADH; enoyl-CoA hydratase / 3-hydroxyacyl-CoA dehydrogenase / 3,2-trans-enoyl-CoA isomerase: EHHADH.
(28) Acetoacetyl-CoA <=> Acetyl-CoA. 2 Acetyl-CoA <=> CoA + Acetoacetyl-CoA (R00238, EC 2.3.1.16, 2.3.1.9). Catalysed by acetyl-CoA C-acetyltransferase: ACAT1, ACAT2; acetyl-CoA acyltransferase 2: ACAA2; acetyl-CoA acyltransferase 1: ACAA1.

[Further reactions]
Hexadecanoic acid <=> Palmitoyl-CoA. ATP + Hexadecanoic acid + CoA <=> AMP + Palmitoyl-CoA + Diphosphate (R01280, EC 6.2.1.3). Catalysed by long-chain-fatty-acid---CoA ligase: ACSL5 (100217956), ACSL3 (100227254), ACSL1 (100228952), ACSL4 (100229322), ACSL6 (100229545); long-chain-fatty-acid---CoA ligase: ACSBG1 (100218360), ACSBG2 (100222373).
L-Palmitoylcarnitine => Palmitoyl-CoA. Palmitoyl-CoA + L-Carnitine <=> CoA + L-Palmitoylcarnitine (R01923, EC 2.3.1.21). Catalysed by carnitine O-palmitoyltransferase 1, liver isoform: CPT1A (100226785); carnitine O-palmitoyltransferase 2: CPT2 (100222209); carnitine O-palmitoyltransferase 1, muscle isoform: CPT1B (115492591).
Glutaryl-CoA => Crotonoyl-CoA. Glutaryl-CoA + FAD <=> FADH2 + Crotonoyl-CoA + CO2 (R02487, EC 1.3.8.6). Catalysed by glutaryl-CoA dehydrogenase: GCDH (115491759).
cis,cis-3,6-Dodecadienoyl-CoA <=> trans,cis-Lauro-2,6-dienoyl-CoA (R04756, EC 5.3.3.8). Catalysed by enoyl-CoA hydratase / 3-hydroxyacyl-CoA dehydrogenase / 3,2-trans-enoyl-CoA isomerase: EHHADH; Delta3-Delta2-enoyl-CoA isomerase: ECI1 (100229287); Delta3-Delta2-enoyl-CoA isomerase: ECI2 (100219061).
Primary alcohol <=> Aldehyde. Primary alcohol + NAD+ <=> Aldehyde + NADH + H+ (R00623, EC 1.1.1.1). Catalysed by S-(hydroxymethyl)glutathione dehydrogenase / alcohol dehydrogenase: 100190137; alcohol dehydrogenase 1/7: 100218703, 100222320.
Aldehyde <=> Fatty acid. Aldehyde + NAD+ + H2O <=> Fatty acid + NADH + H+ (R00631, EC 1.2.1.3). Catalysed by aldehyde dehydrogenase (NAD+): ALDH2 (100217978); aldehyde dehydrogenase family 9 member A1: ALDH9A1 (100225645); aldehyde dehydrogenase family 7 member A1: ALDH7A1 (100223716).
Fatty acid => omega-Hydroxy fatty acid. Fatty acid + Oxygen + [Reduced NADPH---hemoprotein reductase] <=> omega-Hydroxy fatty acid + [Oxidized NADPH---hemoprotein reductase] + H2O (R01348, EC 1.14.14.80). Catalysed by long-chain fatty acid omega-monooxygenase: CYP2U1 (100229295).

[Modules complete in this genome]
beta-Oxidation, acyl-CoA synthesis (M00086)
beta-Oxidation (M00087)
